Organism: Sorghum bicolor
Source: MapMan bin assignment (PLAZA 5.0)

Phosphatidate (32):
LOC110429786, LOC110431696, LOC8054716, LOC8055129, LOC8059838, LOC8060114, LOC8060315, LOC8060511, LOC8061746, LOC8061765, LOC8062295, LOC8066282, LOC8066516, LOC8067213, LOC8067933, LOC8068078, LOC8068336, LOC8069683, LOC8072403, LOC8074256, LOC8074765, LOC8075872, LOC8077048, LOC8078454, LOC8079682,
LOC8080075, LOC8081534, LOC8082104, LOC8082357, LOC8082400, LOC8082568, LOC8082713

Diacylglycerol (11):
LOC8061830, LOC8060829, LOC8083459, LOC8063098, LOC8073862, LOC8073948, LOC8082440, LOC8081439, LOC110432554, LOC8061114, LOC110436818

Triacylglycerol (7):
- LOC8071290 (diacylglycerol O-acyltransferase 3, cytosolic)
- LOC8081010 (phospholipid:diacylglycerol acyltransferase 1)
- LOC110431365 (diacylglycerol O-acyltransferase 2D-like)
- LOC8073830 (diacylglycerol O-acyltransferase 2D)
- LOC8073494 (diacylglycerol O-acyltransferase 2D)
- LOC8076727 (diacylglycerol O-acyltransferase 1-2)
- LOC8055715 (diacylglycerol O-acyltransferase 1-1)

Phosphatidylethanolamine (17):
- LOC110430513 (lysophospholipid acyltransferase LPEAT1-like)
- LOC110437030 (ethanolamine-phosphate cytidylyltransferase-like)
- LOC8055574 (uncharacterized protein At4g33100)
- LOC8055867 (PRELI domain containing protein 3A)
- LOC8061030 (serine decarboxylase 1)
- LOC8062737 (probable ethanolamine kinase)
- LOC8065613 (lysophospholipid acyltransferase LPEAT2)
- LOC8068243 (choline/ethanolaminephosphotransferase 1)
- LOC8068446 (MICOS complex subunit MIC60)
- LOC8070747 (choline/ethanolaminephosphotransferase 1)
- LOC8077390 (phosphatidylserine decarboxylase proenzyme 2)
- LOC8077410 (serine decarboxylase 1)
- LOC8077729 (PRELI domain containing protein 3A)
- LOC8079386 (lysophospholipid acyltransferase LPEAT1)
- LOC8079648 (uncharacterized LOC8079648)
- LOC8082636 (protein DGS1, mitochondrial)
- LOC8083030 (ethanolamine-phosphate cytidylyltransferase)

Phosphatidylcholine (18):
LOC8068243, LOC8063104, LOC8061059, LOC8085542, LOC8078760, LOC8069806, LOC8063105, LOC8073941, LOC8082203, LOC8072454, LOC8082269, LOC8069007, LOC8070747, LOC8059185, LOC8055124, LOC8069640, LOC8076124, LOC8073907

Phosphatidylserine (2):
- LOC8074565 (CDP-diacylglycerol--serine O-phosphatidyltransferase 2)
- LOC8079060 (CDP-diacylglycerol--serine O-phosphatidyltransferase 1)

Phosphatidylglycerol (10):
- LOC8075548 (putative dual specificity protein phosphatase DSP8)
- LOC8065475 (phosphatidate cytidylyltransferase 1)
- LOC8055075 (phosphatidate cytidylyltransferase 4, chloroplastic)
- LOC8069160 (putative dual specificity protein phosphatase DSP8)
- LOC8081454 (cardiolipin synthase (CMP-forming), mitochondrial)
- LOC8083004 (putative dual specificity protein phosphatase DSP8)
- LOC8079222 (phosphatidate cytidylyltransferase 1)
- LOC8058073 (putative dual specificity protein phosphatase DSP8)
- LOC110433280 (phosphatidate cytidylyltransferase 1-like)
- LOC110433898 (uncharacterized protein YqeG)

Cardiolipin (2):
- LOC8082380 (CDP-diacylglycerol--glycerol-3-phosphate 3-phosphatidyltransferase 1, chloroplastic)
- LOC8054861 (probable 1-acylglycerol-3-phosphate O-acyltransferase)

MapMan bin: Lipid metabolism > glycerolipid biosynthesis
Identifier: 5.2
Parent bin: Lipid metabolism
Child terms with annotated genes: Lipid metabolism > glycerolipid biosynthesis > phosphatidate (32); Lipid metabolism > glycerolipid biosynthesis > diacylglycerol (11); Lipid metabolism > glycerolipid biosynthesis > triacylglycerol (7); Lipid metabolism > glycerolipid biosynthesis > phosphatidylethanolamine (17); Lipid metabolism > glycerolipid biosynthesis > phosphatidylcholine (18); Lipid metabolism > glycerolipid biosynthesis > phosphatidylserine (2); Lipid metabolism > glycerolipid biosynthesis > phosphatidylglycerol (10); Lipid metabolism > glycerolipid biosynthesis > cardiolipin (2)
